NUSAP1: predicted functional interactions
Reactome functional interaction network. Organism: Homo sapiens.

NUSAP1 has a predicted functional interaction (classifier score) with ANLN (0.97), ASPM (0.90), AURKA (0.95), AURKB (0.93), BIRC5 (0.92), BUB1 (0.96), BUB1B (0.96), CCNA2 (0.96), CCNB1 (0.95), CCNB2 (0.96), CCNF (0.95), CDC14B (0.89), CDC20 (0.96), CDC25A (0.91), CDC25C (0.96), CDC6 (0.95), CDCA2 (0.95), CDCA3 (0.94), CDCA5 (0.96), CDCA8 (0.95), CDK1 (0.96), CDT1 (0.92), CENPA (0.97), CENPE (0.95), CENPF (0.95), CENPI (0.95), CENPK (0.95), CEP55 (0.93), CKAP2 (0.96), CKS2 (0.90), DIAPH3 (0.90), DSN1 (0.93), ECT2 (0.96), ERCC6L (0.95), ESPL1 (0.94), FAM83D (0.91), FBXO5 (0.95), FZR1 (0.94), HELLS (0.95), KIF11 (0.94), KIF14 (0.97), KIF18A (0.97), KIF18B (0.95), KIF20A (0.97), KIF20B (0.90), KIF23 (0.95), KIF2C (0.97), KIF4A (0.97), KIFC1 (0.97), KNL1 (0.93), KNSTRN (0.94), KNTC1 (0.93), MAD2L1 (0.96), NCAPD2 (0.94), NCAPG (0.92), NCAPG2 (0.94), NCAPH (0.96), NDC80 (0.97), NEK2 (0.96), NUF2 (0.95), OIP5 (0.94), PLK1 (0.92), PRC1 (0.96), PTTG1 (0.96), RACGAP1 (0.95), SGO1 (0.96), SGO2 (0.93), SKA1 (0.95), SKA3 (0.96), SMC2 (0.89), SMC4 (0.91), SPAG5 (0.96), SPC24 (0.93), SPC25 (0.96), SPDL1 (0.94), STMN1 (0.93), TACC3 (0.95), TIMELESS (0.94), TPX2 (0.97), UBE2C (0.93), ZWILCH (0.95), ZWINT (0.96).